beta-Lactam resistance - Gordonia jinghuaiqii
KEGG pathway gji01501
Organism: Gordonia jinghuaiqii (Prokaryotes > Bacteria > Actinomycetota > Gordonia)
Genes are placed on KEGG's reference pathway by orthology. The organism may not use every step.
Class: Human Diseases > Drug resistance: antimicrobial

Interactions and regulation (reference wiring, genes placed by orthology)
Key: -> activation, -| inhibition, => induced expression, =| repressed expression, --- binding, -+- dissociation, ..> indirect effect, -/- lost interaction, ... state change.
H1R19_21190 [nagZ] -| H1R19_13240 [blaI] (indirect effect)
H1R19_13240 [blaI] =| H1R19_01650 [penP]
H1R19_01650 [penP] -| beta-Lactam antibiotics
beta-Lactam antibiotics -| H1R19_14585 [ftsI]
beta-Lactam antibiotics -> H1R19_13245 [blaR1]
H1R19_13245 [blaR1] -| H1R19_13240 [blaI]

Genes
H1R19_21190: glycoside hydrolase family 3 protein [K01207; EC 3.2.1.52]
H1R19_13245: M56 family metallopeptidase [K02172]
H1R19_13240: BlaI/MecI/CopY family transcriptional regulator [K02171]
H1R19_01650: serine hydrolase [K17836; EC 3.5.2.6]
H1R19_14585: penicillin-binding protein 2 [K03587; EC 3.4.16.4]

Modules complete in this genome
beta-Lactam resistance, Bla system (M00627)
